Benzoate degradation in Streptococcus oriscaviae
Subsystem of 2781599.3 (emmamglass/ProbioticsAndWomensHealth), a genome-scale metabolic model of Streptococcus oriscaviae. It holds 6 reactions and 8 genes.
The model file names no subsystems; reactions are grouped by the subsystem or pathway that their identifiers have in BiGG, VMH, KEGG or MetaCyc, so a group may be only a fragment of its pathway.
Identifiers like rsc:RCFBP_11121 are KEGG genes, often of other species, which seem to stand in for this genome's matching genes.

1. 4-Carboxymuconolactone carboxy-lyase, EC 4.1.1.44
   4-Carboxymuconolactone + H+ → 3-oxoadipate-enol-lactone + CO2  (cytosol)
   Genes: rsc:RCFBP_11121 or mtt:Ftrac_3172 or llj:LG36_0836

2. 4-Carboxymethylbut-3-en-4-olide enol-lactonohydrolase, EC 3.1.1.24
   3-oxoadipate-enol-lactone + H2O ⇌ 3-Oxoadipate + H+  (cytosol)
   Genes: seqi:A6J79_05725 or mhi:Mhar_0725

3. (S)-3-Hydroxybutanoyl-CoA:NADP+ oxidoreductase, EC 1.1.1.157
   NADPH + H+ + Acetoacetyl-CoA ⇌ NADP + (S)-3-Hydroxybutyryl-CoA  (cytosol)
   Genes: soi:I872_04630

4. Catechol:oxygen 2,3-oxidoreductase(decyclizing), EC 1.13.11.2
   Catechol + O2 → 2-Hydroxymuconic semialdehyde + H+  (cytosol)
   Genes: ssk:SSUD12_1639

5. 2,3-dihydroxybenzenesulfonate 2,3-dioxygenase, EC 1.13.11.2
   3-Sulfocatechol + H2O + O2 → 2-Hydroxymuconate + 2 H+ + Sulfite  (cytosol)
   Genes: ssk:SSUD12_1639

6. 4-oxalocrotonate tautomerase, EC 5.3.2.-, 5.3.2.6
   2-Hydroxymuconate ⇌ 4-Oxalocrotonate  (cytosol)
   Genes: stc:str1128